Organism: Homo sapiens
Evidence: text mining, prediction, high-throughput screens or automatic expansion of pathway diagrams; not curated as such by hand

Text-mined or predicted regulation:
1. Transcription factors without a cited paper, each regulates transcription of [this gene product]: E2F4, ETS1, FOS, HNF4A, SOX2 [PAZAR, DoRothEA confidence D]; GATA1 [ENCODE-proximal]

Target: GCDH
Identifier: Q92947
Protein name: Glutaryl-CoA dehydrogenase, mitochondrial